Regulon: Thhalv10004351m.g targets
Species: Eutrema salsugineum
Database: PlantRegMap
Method: promoter scan with the factor's binding motif, no further support

Genes with the motif in their promoter (190):
Thhalv10021194m.g, Thhalv10022797m.g, Thhalv10003190m.g, Thhalv10003712m.g, Thhalv10003229m.g, Thhalv10011233m.g, Thhalv10015968m.g, Thhalv10010291m.g, Thhalv10008344m.g, Thhalv10022879m.g, Thhalv10014382m.g, Thhalv10025112m.g, Thhalv10011398m.g, Thhalv10015412m.g, Thhalv10015497m.g, Thhalv10004573m.g, Thhalv10004824m.g, Thhalv10014254m.g, Thhalv10000889m.g, Thhalv10017806m.g, Thhalv10000651m.g, Thhalv10010974m.g, Thhalv10009087m.g, Thhalv10008080m.g, Thhalv10017660m.g,
Thhalv10006999m.g, Thhalv10023117m.g, Thhalv10001665m.g, Thhalv10013526m.g, Thhalv10011363m.g, Thhalv10027546m.g, Thhalv10003510m.g, Thhalv10026930m.g, Thhalv10002838m.g, Thhalv10026788m.g, Thhalv10003142m.g, Thhalv10002695m.g, Thhalv10018943m.g, Thhalv10005327m.g, Thhalv10025701m.g, Thhalv10021263m.g, Thhalv10002117m.g, Thhalv10003665m.g, Thhalv10012847m.g, Thhalv10002771m.g, Thhalv10010004m.g, Thhalv10007616m.g, Thhalv10005487m.g, Thhalv10020765m.g, Thhalv10006060m.g,
Thhalv10002143m.g, Thhalv10025197m.g, Thhalv10019771m.g, Thhalv10027330m.g, Thhalv10017743m.g, Thhalv10025456m.g, Thhalv10024721m.g, Thhalv10006427m.g, Thhalv10023140m.g, Thhalv10014959m.g, Thhalv10007908m.g, Thhalv10008477m.g, Thhalv10028998m.g, Thhalv10009150m.g, Thhalv10024691m.g, Thhalv10014188m.g, Thhalv10005164m.g, Thhalv10025513m.g, Thhalv10029235m.g, Thhalv10025893m.g, Thhalv10003063m.g, Thhalv10004534m.g, Thhalv10017980m.g, Thhalv10014811m.g, Thhalv10022333m.g,
Thhalv10022890m.g, Thhalv10000852m.g, Thhalv10023835m.g, Thhalv10017011m.g, Thhalv10002712m.g, Thhalv10028371m.g, Thhalv10019674m.g, Thhalv10019541m.g, Thhalv10019244m.g, Thhalv10023214m.g, Thhalv10010528m.g, Thhalv10011104m.g, Thhalv10028961m.g, Thhalv10008175m.g, Thhalv10006701m.g, Thhalv10009287m.g, Thhalv10008909m.g, Thhalv10002074m.g, Thhalv10000984m.g, Thhalv10012061m.g, Thhalv10013341m.g, Thhalv10025252m.g, Thhalv10019613m.g, Thhalv10003335m.g, Thhalv10002396m.g,
Thhalv10027325m.g, Thhalv10013213m.g, Thhalv10026545m.g, Thhalv10001407m.g, Thhalv10021675m.g, Thhalv10020665m.g, Thhalv10010747m.g, Thhalv10015496m.g, Thhalv10022883m.g, Thhalv10006497m.g, Thhalv10001571m.g, Thhalv10022503m.g, Thhalv10013246m.g, Thhalv10001423m.g, Thhalv10011067m.g, Thhalv10011894m.g, Thhalv10013941m.g, Thhalv10002072m.g, Thhalv10026210m.g, Thhalv10005447m.g, Thhalv10017663m.g, Thhalv10023747m.g, Thhalv10023927m.g, Thhalv10011997m.g, Thhalv10015068m.g,
Thhalv10026142m.g, Thhalv10026819m.g, Thhalv10018502m.g, Thhalv10006899m.g, Thhalv10016712m.g, Thhalv10008305m.g, Thhalv10023987m.g, Thhalv10022899m.g, Thhalv10026750m.g, Thhalv10013883m.g, Thhalv10027872m.g, Thhalv10019129m.g, Thhalv10015753m.g, Thhalv10007258m.g, Thhalv10007485m.g, Thhalv10024152m.g, Thhalv10022677m.g, Thhalv10024293m.g, Thhalv10027302m.g, Thhalv10020374m.g, Thhalv10000011m.g, Thhalv10023578m.g, Thhalv10025518m.g, Thhalv10000915m.g, Thhalv10020865m.g,
Thhalv10010844m.g, Thhalv10003839m.g, Thhalv10020857m.g, Thhalv10018567m.g, Thhalv10006901m.g, Thhalv10001780m.g, Thhalv10000253m.g, Thhalv10000601m.g, Thhalv10004880m.g, Thhalv10013737m.g, Thhalv10029395m.g, Thhalv10025257m.g, Thhalv10011599m.g, Thhalv10001648m.g, Thhalv10009498m.g, Thhalv10017149m.g, Thhalv10007949m.g, Thhalv10009363m.g, Thhalv10023976m.g, Thhalv10016035m.g, Thhalv10022807m.g, Thhalv10004431m.g, Thhalv10006452m.g, Thhalv10019868m.g, Thhalv10026375m.g,
Thhalv10002828m.g, Thhalv10022205m.g, Thhalv10027252m.g, Thhalv10013904m.g, Thhalv10022599m.g, Thhalv10010800m.g, Thhalv10015298m.g, Thhalv10019425m.g, Thhalv10021928m.g, Thhalv10023021m.g, Thhalv10008258m.g, Thhalv10028000m.g, Thhalv10002472m.g, Thhalv10021996m.g, Thhalv10023043m.g
